Lyases: carbon-oxygen lyases (EC 4.2) in the metabolic network rhea_THEYD of Thermodesulfovibrio yellowstonii (strain ATCC 51303 / DSM 11347 / YP87)

- imidazoleglycerol-phosphate dehydratase: D-erythro-1-(imidazol-4-yl)glycerol 3-phosphate <=> 3-(imidazol-4-yl)-2-oxopropyl phosphate + H2O [generic compartment 1]. Genes: hisB. EC 4.2.1.19
- 3-isopropylmalate dehydratase: (2S)-2-isopropylmalate <=> (2R,3S)-3-isopropylmalate [generic compartment 1]. Genes: leuC or leuD. EC 4.2.1.33
- ADP-dependent NAD(P)H-hydrate dehydratase: ADP + (6S)-NADHX <=> NADH + AMP + H(+) + phosphate [generic compartment 1]. Genes: THEYE_RS01640. EC 4.2.1.136
- ADP-dependent NAD(P)H-hydrate dehydratase: ADP + (6S)-NADPHX <=> AMP + NADPH + H(+) + phosphate [generic compartment 1]. Genes: THEYE_RS01640. EC 4.2.1.136
- 3-dehydroquinate synthase: 7-phospho-2-dehydro-3-deoxy-D-arabino-heptonate <=> 3-dehydroquinate + phosphate [generic compartment 1]. Genes: aroB. EC 4.2.3.4
- 3-dehydroquinate dehydratase: 3-dehydroshikimate + H2O <=> 3-dehydroquinate [generic compartment 1]. Genes: aroD. EC 4.2.1.10
- dihydroxy-acid dehydratase: (2R,3R)-2,3-dihydroxy-3-methylpentanoate <=> (S)-3-methyl-2-oxopentanoate + H2O [generic compartment 1]. Genes: ilvD. EC 4.2.1.9
- dihydroxy-acid dehydratase: 3-methyl-2-oxobutanoate + H2O <=> (2R)-2,3-dihydroxy-3-methylbutanoate [generic compartment 1]. Genes: ilvD. EC 4.2.1.9
